Pathway: Quorum sensing - Streptomyces platensis
KEGG pathway spla02024
Organism: Streptomyces platensis (Prokaryotes > Bacteria > Actinomycetota > Streptomyces)
Projected from a reference pathway through KEGG orthologs, so not all of it need apply to this organism.
Only part of this genome's gene assignments is listed here.
Class: Cellular Processes > Cellular community - prokaryotes

Quorum sensing (QS) is a regulatory system that allows bacteria to share information about cell density and adjust gene expression accordingly. All QS bacteria produce and release chemical signal molecules called autoinducers (AIs) that increase in concentration as a function of cell density. The most commonly studied AIs belong to one of the following three categories: acylated homoserine lactones, also referred to as AI-1, used by Gram-negative bacteria; peptide signals, used by Gram-positive bacteria; and AI-2, used by both Gram-negative and Gram-positive bacteria. QS can be divided into at least 4 steps: production of AIs by the bacterial cell; release of AIs, either actively or passively, into the surrounding environment; recognition of AIs by specific receptors; and leading to changes in gene regulation once they exceed a threshold concentration. The processes controlled by QS include virulence, competence, conjugation, antibiotic production, motility, sporulation, and biofilm formation.

## Genes
  CP981_17975: phospholipase [K01114; EC 3.1.4.3]
  CP981_27360: phospholipase C, phosphocholine-specific [K01114; EC 3.1.4.3]
  CP981_30335: phospholipase C, phosphocholine-specific [K01114; EC 3.1.4.3]
  ribA (CP981_03995): GTP cyclohydrolase II [K01497; EC 3.5.4.25]
  ribA (CP981_36405): GTP cyclohydrolase II RibA [K01497; EC 3.5.4.25]
  CP981_21965: glutamate decarboxylase [K01580; EC 4.1.1.15]
  CP981_10500: 3-deoxy-7-phosphoheptulonate synthase class II [K01626; EC 2.5.1.54]
  CP981_10100: anthranilate synthase component I [K01657; EC 4.1.3.27]
  CP981_04605: long-chain fatty acid--CoA ligase [K01897; EC 6.2.1.3]
  CP981_05235: acyl-CoA synthetase [K01897; EC 6.2.1.3]
  CP981_08315: long-chain fatty acid--CoA ligase [K01897; EC 6.2.1.3]
  CP981_10575: long-chain fatty acid--CoA ligase [K01897; EC 6.2.1.3]
  CP981_13160: long-chain fatty acid--CoA ligase [K01897; EC 6.2.1.3]
  CP981_14570: long-chain fatty acid--CoA ligase [K01897; EC 6.2.1.3]
  CP981_17895: long-chain fatty acid--CoA ligase [K01897; EC 6.2.1.3]
  CP981_30445: long-chain fatty acid--CoA ligase [K01897; EC 6.2.1.3]
  CP981_31920: long-chain fatty acid--CoA ligase [K01897; EC 6.2.1.3]
  CP981_32765: long-chain fatty acid--CoA ligase [K01897; EC 6.2.1.3]
  CP981_34495: long-chain fatty acid--CoA ligase [K01897; EC 6.2.1.3]
  CP981_27180: ABC transporter ATP-binding protein [K02031]
  secA (CP981_15210): preprotein translocase subunit SecA [K03070; EC 7.4.2.8]
  secE (CP981_17445): preprotein translocase subunit SecE [K03073]
  secG (CP981_09600): preprotein translocase subunit SecG [K03075]
  secY (CP981_17265): preprotein translocase subunit SecY [K03076]
  CP981_27835: signal recognition particle protein [K03106; EC 3.6.5.4]
  ftsY (CP981_27805): fused signal recognition particle receptor [K03110]
  yajC (CP981_07230): preprotein translocase subunit YajC [K03210]
  CP981_25400: dipeptide ABC transporter ATP-binding protein [K10823]
  CP981_04005: RibD family protein [K11752; EC 3.5.4.26, 1.1.1.193]
  ribD (CP981_06885): bifunctional diaminohydroxyphosphoribosylaminopyrimidine deaminase/5-amino-6-(5-phosphoribosylamino)uracil reductase RibD [K11752; EC 3.5.4.26, 1.1.1.193]
  ribD (CP981_36410): bifunctional diaminohydroxyphosphoribosylaminopyrimidine deaminase/5-amino-6-(5-phosphoribosylamino)uracil reductase RibD [K11752; EC 3.5.4.26, 1.1.1.193]
  CP981_10505: phenazine-specific anthranilate synthase component I [K13063; EC 2.6.1.86]
  CP981_25395: ABC transporter ATP-binding protein [K15583]
  CP981_35330: APC family permease [K20265]
